Protein homeostasis > ubiquitin-proteasome system > ubiquitin-fold protein conjugation > UFM conjugation
Brassica oleracea, MapMan bin assignment (PLAZA 5.0)

Identifier: 19.2.2.6
Parent bin: Protein homeostasis > ubiquitin-proteasome system > ubiquitin-fold protein conjugation
Child terms with annotated genes: Protein homeostasis > ubiquitin-proteasome system > ubiquitin-fold protein conjugation > UFM conjugation > ubiquitin-fold protein (UFM) (2); Protein homeostasis > ubiquitin-proteasome system > ubiquitin-fold protein conjugation > UFM conjugation > UFM-activating E1 protein (2); Protein homeostasis > ubiquitin-proteasome system > ubiquitin-fold protein conjugation > UFM conjugation > UFM-conjugation E2 protein (2); Protein homeostasis > ubiquitin-proteasome system > ubiquitin-fold protein conjugation > UFM conjugation > UFM-ligase E3 protein (1)

Protein homeostasis > ubiquitin-proteasome system > ubiquitin-fold protein conjugation > UFM conjugation > ubiquitin-fold protein (UFM) (2):
- BolC2t09520H
- BolC6t38248H

Protein homeostasis > ubiquitin-proteasome system > ubiquitin-fold protein conjugation > UFM conjugation > UFM-activating E1 protein (2):
BolC5t29145H, BolC8t52705H

Protein homeostasis > ubiquitin-proteasome system > ubiquitin-fold protein conjugation > UFM conjugation > UFM-conjugation E2 protein (2):
BolC7t42275H BolC3t19680H

Protein homeostasis > ubiquitin-proteasome system > ubiquitin-fold protein conjugation > UFM conjugation > UFM-ligase E3 protein (1):
BolC3t19334H
